Organism: Sapayoa aenigma. Proteins placed by automatic annotation (unreviewed entries).

Other members. Genes: Pts (SAPAEN_R11646, A0A7K7SM17)

Pathway: tetrahydrobiopterin biosynthesis (cofactor biosynthesis) in Sapayoa aenigma.
